Gluconeogenesis in Thermoflexibacter ruber

Class: Carbohydrate biosynthesis. Proteins placed by automatic annotation (unreviewed entries).

Member: phosphoenolpyruvate carboxykinase (GTP) (EC 4.1.1.32). Genes: pckG (SAMN04488541_102623, A0A1I2HRL7)
  oxaloacetate + GTP = phosphoenolpyruvate + GDP + CO2 [RHEA:10388]
Member: glucose-6-phosphate isomerase (EC 5.3.1.9). Genes: pgi (SAMN04488541_101327, A0A1I2FBG7)
  alpha-D-glucose 6-phosphate = beta-D-fructose 6-phosphate [RHEA:11816]
Member: triose-phosphate isomerase (EC 5.3.1.1). Genes: tpiA (SAMN04488541_1002152, A0A1I2B6K5)
  D-glyceraldehyde 3-phosphate = dihydroxyacetone phosphate [RHEA:18585]
Member: phosphoenolpyruvate carboxykinase (ATP) (EC 4.1.1.49). Genes: pckA (SAMN04488541_101439, A0A1I2FJR4)
  oxaloacetate + ATP = phosphoenolpyruvate + ADP + CO2 [RHEA:18617]
